Pathway: Leukocyte transendothelial migration - Moschus berezovskii (Chinese forest musk deer)
KEGG pathway mbez04670
Organism: Moschus berezovskii (Chinese forest musk deer) (Eukaryotes > Animals > Mammals > Artiodactyla)
Projected from a reference pathway through KEGG orthologs, so not all of it need apply to this organism.
Class: Organismal Systems > Immune system

Interactions and regulation (reference wiring, genes placed by orthology)
- RAPGEF4/RAPGEF3 activates the complex of RAP1A/RAP1B/129541434 [RAP1A] + RASSF5.
- The complex of RAP1A/RAP1B/129541434 [RAP1A] + RASSF5 activates the complex of ITGB1 + ITGA4, the complex of ITGAL + ITGB2 and the complex of ITGAM + ITGB2.
- The complex of ITGAL + ITGB2 activates VAV2/VAV3/VAV1.
- The complex of ITGAL + ITGB2 acts indirectly on PTK2B.
- VAV2/VAV3/VAV1 activates RHOA/129539448 [RHOA].
- RHOA/129539448 [RHOA] activates ROCK1/ROCK2.
- ROCK1/ROCK2 activates MYL2 group (MYL2, MYL7, MYL9, MYL10, MYL11, 129549761 [MYL12], 129549763 [MYL12]).
- PTK2B acts indirectly on VAV2/VAV3/VAV1.
- VAV2/VAV3/VAV1 activates RAC2, CDC42 and RAC1/129539810 [RAC1]/129554914 [RAC1].
- JAM3 binds the complex of ITGB2 + ITGAM.
- F11R binds the complex of ITGB2 + ITGAL.
- 129541343 [VCAM1]/129541398 [VCAM1] binds the complex of ITGB1 + ITGA4 and MSN/EZR.
- 129541343 [VCAM1]/129541398 [VCAM1] acts indirectly on PIK3CB group (PIK3CB, PIK3CD, PIK3R3, PIK3R1, PIK3R2).
- MSN/EZR acts indirectly on ACTG1/ACTB.
- PIK3CB group acts indirectly on RAC1/129539810 [RAC1]/129554914 [RAC1].
- RAC1/129539810 [RAC1]/129554914 [RAC1] activates the complex of CYBB + CYBA + NCF2 + NCF1 + NCF4.
- MSN/EZR binds ICAM1/129558452 [ICAM1].
- ICAM1/129558452 [ICAM1] binds the complex of ITGAL + ITGB2.
- ICAM1/129558452 [ICAM1] activates PLCG1/PLCG2.
- ICAM1/129558452 [ICAM1] acts indirectly on RHOA/129539448 [RHOA].
- RHOA/129539448 [RHOA] acts indirectly on PTK2, PXN and BCAR1.
- ROCK1/ROCK2 activates MYL2 group by phosphorylation.
- MYL2 group activates ACTG1/ACTB.
- ACTG1/ACTB binds CTNNA2/CTNNA3/CTNNA1.
- CTNNA2/CTNNA3/CTNNA1 binds CTNNB1/129561134 [CTNNB1].
- THY1 binds the complex of ITGAM + ITGB2.
- THY1 inhibits ARHGAP35/ARHGAP5.
- ARHGAP35/ARHGAP5 inhibits RHOA/129539448 [RHOA].
- CXCL12 binds CXCR4.
- CXCR4 binds GNAI3/GNAI2/GNAI1.
- CXCR4 acts indirectly on PTK2B.
- GNAI3/GNAI2/GNAI1 activates PIK3CB group.
- PIK3CB group activates ITK/TXK.
- ITK/TXK activates VAV2/VAV3/VAV1.
- JAM2 binds the complex of ITGB1 + ITGA4.
- CD99L2/CD99 binds CD99L2/CD99.
- PECAM1 binds CTNNB1/129561134 [CTNNB1].
- PECAM1 dissociates from PECAM1.
- PRKCA/PRKCB/PRKCG acts indirectly on PTK2, PXN and BCAR1.
- RAP1A/RAP1B/129541434 [RAP1A] inhibits RHOA/129539448 [RHOA] and SIPA1.
- RAP1A/RAP1B/129541434 [RAP1A] binds AFDN.
- CLDN19 group (CLDN19, CLDN7, CLDN5, CLDN1, CLDN9, CLDN6, CLDN3, CLDN4, CLDN15, CLDN18, CLDN14, CLDN22, CLDN23, CLDN17, CLDN16, CLDN12, CLDN8, CLDN25, CLDN10, CLDN34, CLDN20, CLDN2, OCLN, ESAM, 129549216 [CLDN]) binds CLDN19 group.
- CDH5 binds CTNND1 and CTNNB1/129561134 [CTNNB1].
- CDH5 dissociates from CDH5.

Genes
- PIK3CB (129547146): phosphatidylinositol 4,5-bisphosphate 3-kinase catalytic subunit beta isoform isoform X1 [K00922; EC 2.7.1.153]
- PIK3CD (129551508): phosphatidylinositol 4,5-bisphosphate 3-kinase catalytic subunit delta isoform isoform X1 [K00922; EC 2.7.1.153]
- PLCG1 (129563552): 1-phosphatidylinositol 4,5-bisphosphate phosphodiesterase gamma-1 isoform X1 [K01116; EC 3.1.4.11]
- MMP2 (129547097): 72 kDa type IV collagenase [K01398; EC 3.4.24.24]
- MMP9 (129564273): matrix metalloproteinase-9 [K01403; EC 3.4.24.35]
- CTNNB1 (129548107): catenin beta-1 [K02105]
- 129561134: catenin beta 1 [K02105]
- PIK3R3 (129540801): phosphatidylinositol 3-kinase regulatory subunit gamma isoform X1 [K02649]
- PIK3R1 (129553207): phosphatidylinositol 3-kinase regulatory subunit alpha [K02649]
- PIK3R2 (129559156): phosphatidylinositol 3-kinase regulatory subunit beta [K02649]
- PRKCA (129544793): protein kinase C alpha type isoform X1 [K02677; EC 2.7.11.13]
- CXCR4 (129538394): C-X-C chemokine receptor type 4 [K04189]
- RAPGEF4 (129537653): rap guanine nucleotide exchange factor 4 isoform X1 [K04351]
- 129541434: Ras-related protein Rap-1A [K04353]
- RAP1A (129541813): ras-related protein Rap-1A [K04353]
- 129539810: ras-related C3 botulinum toxin substrate 1-like [K04392]
- RAC1 (129545763): ras-related C3 botulinum toxin substrate 1 isoform X1 [K04392]
- 129554914: ras-related C3 botulinum toxin substrate 1-like [K04392]
- CDC42 (129544365): cell division control protein 42 homolog [K04393]
- MAPK12 (129537071): mitogen-activated protein kinase 12 isoform X1 [K04441; EC 2.7.11.24]
- MAPK11 (129537073): mitogen-activated protein kinase 11 isoform X1 [K04441; EC 2.7.11.24]
- MAPK13 (129543604): mitogen-activated protein kinase 13 [K04441; EC 2.7.11.24]
- MAPK14 (129543888): mitogen-activated protein kinase 14 isoform X1 [K04441; EC 2.7.11.24]
- 129545108: mitogen-activated protein kinase 14-like [K04441; EC 2.7.11.24]
- 129539448: transforming protein RhoA-like [K04513]
- RHOA (129547838): transforming protein RhoA [K04513]
- ROCK1 (129549745): rho-associated protein kinase 1 isoform X1 [K04514; EC 2.7.11.39]
- GNAI3 (129541702): guanine nucleotide-binding protein G(i) subunit alpha-3 [K04630]
- GNAI2 (129547858): guanine nucleotide-binding protein G(i) subunit alpha-2 [K04630]
- GNAI1 (129552346): guanine nucleotide-binding protein G(i) subunit alpha-1 [K04630]
- CTNND1 (129554867): catenin delta-1 isoform X1 [K05690]
- CTNNA2 (129539609): catenin alpha-2 [K05691]
- CTNNA3 (129555791): catenin alpha-3 [K05691]
- CTNNA1 (129559468): catenin alpha-1 [K05691]
- ACTG1 (129544620): actin, cytoplasmic 2 [K05692]
- ACTB (129545772): actin, cytoplasmic 1 [K05692]
- ACTN4 (129546857): alpha-actinin-4 isoform X1 [K05699]
- ACTN1 (129563548): alpha-actinin-1 isoform X1 [K05699]
- VCL (129555693): vinculin isoform X1 [K05700]
- AFDN (129560977): afadin isoform X1 [K05702]
- ITGAL (129545532): integrin alpha-L isoform X1 [K05718]
- ITGB1 (129557511): integrin beta-1 isoform X1 [K05719]
- PTK2 (129559901): focal adhesion kinase 1 isoform X1 [K05725; EC 2.7.10.2]
- BCAR1 (129547261): breast cancer anti-estrogen resistance protein 1 isoform X1 [K05726]
- VAV2 (129539945): guanine nucleotide exchange factor VAV2 isoform X1 [K05730]
- VAV3 (129540618): guanine nucleotide exchange factor VAV3 [K05730]
- VAV1 (129559031): proto-oncogene vav [K05730]
- ARHGAP35 (129546625): rho GTPase-activating protein 35 [K05732]
- PXN (129542185): paxillin isoform X1 [K05760]
- MSN (129564131): moesin [K05763]
- PLCG2 (129547229): 1-phosphatidylinositol 4,5-bisphosphate phosphodiesterase gamma-2 [K05859; EC 3.1.4.11]
- PTK2B (129556920): protein-tyrosine kinase 2-beta isoform X1 [K05871; EC 2.7.10.2]
- CLDN19 (129541676): claudin-19 [K06087]
- CLDN7 (129542666): claudin-7 [K06087]
- CLDN5 (129542744): claudin-5 [K06087]
- CLDN1 (129544460): claudin-1 [K06087]
- CLDN9 (129545072): claudin-9 [K06087]
- CLDN6 (129545073): claudin-6 [K06087]
- CLDN3 (129545132): claudin-3 [K06087]
- CLDN4 (129545619): claudin-4 [K06087]
- CLDN15 (129545656): claudin-15 isoform X1 [K06087]
- CLDN18 (129547313): claudin-18 isoform X1 [K06087]
- CLDN14 (129549108): claudin-14 [K06087]
- CLDN22 (129549215): claudin-22 [K06087]
- 129549216: putative claudin-24 [K06087]
- CLDN23 (129549360): claudin-23 [K06087]
- CLDN17 (129550223): claudin-17 [K06087]
- CLDN16 (129550698): claudin-16 [K06087]
- CLDN12 (129552202): claudin-12 [K06087]
- CLDN8 (129552775): claudin-8 [K06087]
- CLDN25 (129554345): putative claudin-25 [K06087]
- CLDN10 (129556457): claudin-10 [K06087]
- CLDN34 (129557973): claudin-34 [K06087]
- CLDN20 (129561315): claudin-20 [K06087]
- CLDN2 (129564289): claudin-2 [K06087]
- OCLN (129553192): occludin [K06088]
- F11R (129540969): junctional adhesion molecule A [K06089]
- VASP (129546665): vasodilator-stimulated phosphoprotein isoform X1 [K06274]
- ITGAM (129545565): integrin alpha-M [K06461]
- ITGB2 (129548626): integrin beta-2 [K06464]
- PECAM1 (129544550): platelet endothelial cell adhesion molecule isoform X1 [K06471]
- ITGA4 (129538089): integrin alpha-4 [K06483]
- 129558452: intercellular adhesion molecule 1 isoform X1 [K06490]
- ICAM1 (129558453): LOW QUALITY PROTEIN: intercellular adhesion molecule 1-like [K06490]
- THY1 (129554434): thy-1 membrane glycoprotein [K06514]
- CD99L2 (129535212): CD99 antigen-like protein 2 isoform X1 [K06520]
- CD99 (129535250): CD99 antigen [K06520]
- 129541343: vascular cell adhesion protein 1-like isoform X1 [K06527]
- 129541398: vascular cell adhesion protein 1-like [K06527]
- CDH5 (129547045): cadherin-5 [K06533]
- JAM2 (129553151): junctional adhesion molecule B isoform X1 [K06735]
- JAM3 (129548934): junctional adhesion molecule C [K06785]
- ESAM (129548969): endothelial cell-selective adhesion molecule isoform X1 [K06787]
- PTPN11 (129542192): tyrosine-protein phosphatase non-receptor type 11 isoform X1 [K07293; EC 3.1.3.48]
- 129551400: tyrosine-protein phosphatase non-receptor type 11-like [K07293; EC 3.1.3.48]
- ITK (129559389): tyrosine-protein kinase ITK/TSK isoform X1 [K07363; EC 2.7.10.2]
- RAP1B (129537257): ras-related protein Rap-1b [K07836]
- RAC2 (129536787): ras-related C3 botulinum toxin substrate 2 [K07860]
- RHOH (129561896): Ras homolog gene family, member H [K07873]
- EZR (129560859): ezrin [K08007]
- CYBA (129547179): cytochrome b-245 light chain [K08009]
- NCF2 (129551303): neutrophil cytosol factor 2 isoform X1 [K08010]
- NCF1 (129545605): neutrophil cytosol factor 1 isoform X1 [K08011]
- NCF4 (129536900): neutrophil cytosol factor 4 [K08012]
- SIPA1 (129548766): signal-induced proliferation-associated protein 1 isoform X1 [K08013]
- RAPGEF3 (129536287): rap guanine nucleotide exchange factor 3 isoform X1 [K08014]
- RASSF5 (129551738): ras association domain-containing protein 5 [K08015]
- TXK (129561751): tyrosine-protein kinase TXK [K08016; EC 2.7.10.2]
- CXCL12 (129555606): stromal cell-derived factor 1 isoform X1 [K10031]
- MYL2 (129542695): myosin regulatory light chain 2, ventricular/cardiac muscle isoform [K10351]
- MYL7 (129552089): myosin regulatory light chain 2, atrial isoform isoform X1 [K12754]
- MYL9 (129563114): myosin regulatory light polypeptide 9 [K12755]
- MYL10 (129545141): myosin regulatory light chain 10 isoform X1 [K12756]
- 129549761: myosin regulatory light polypeptide 9 isoform X1 [K12757]
- 129549763: myosin regulatory light chain 12B [K12757]
- MYL11 (129545529): myosin regulatory light chain 11 [K12758]
- ARHGAP5 (129550501): rho GTPase-activating protein 5 isoform X1 [K13709]
- ROCK2 (129539650): rho-associated protein kinase 2 isoform X1 [K17388; EC 2.7.11.39]
- PRKCB (129545462): protein kinase C beta type isoform X1 [K19662; EC 2.7.11.13]
- PRKCG (129546400): protein kinase C gamma type [K19663; EC 2.7.11.13]
- CYBB (129564517): cytochrome b-245 heavy chain [K21421; EC 1.-.-.-]
